EMBL GEMs Algoriphagus halophilus DSM 15292: Folate Metabolism
Organism: Algoriphagus halophilus DSM 15292
11 reactions and 8 genes.
The model file names no subsystems; reactions are grouped by the subsystem or pathway that their identifiers have in BiGG, VMH, KEGG or MetaCyc, so a group may be only a fragment of its pathway.

1. Alkaline phosphatase  Dihydroneopterin, EC 3.1.3.1
   2-Amino-4-hydroxy-6-(erythro-1,2,3-trihydroxypropyl)dihydropteridine triphosphate + 3 H2O → Dihydroneopterin + 2 H+ + 3 Phosphate  (cytosol)
   Genes: WP_084560829.1

2. Glycolaldehyde dehydrogenase, EC 1.2.1.21
   Glycolaldehyde + H2O + Nicotinamide adenine dinucleotide → Glycolate + 2 H+ + Nicotinamide adenine dinucleotide - reduced  (cytosol)
   Genes: WP_074226108.1

3. 2-amino-4-hydroxy-6-hydroxymethyldihydropteridine diphosphokinase
   ATP + 2 Amino 4 hydroxy 6 hydroxymethyl 7 8 dihydropteridine → AMP + H+ + 2 Amino 4 hydroxy 6 hydroxymethyl 7 8 dihydropteridine diphosphate  (cytosol)

4. Dihydropteroate synthase, EC 2.5.1.15
   4-Aminobenzoate + 2 Amino 4 hydroxy 6 hydroxymethyl 7 8 dihydropteridine diphosphate → Dihydropteroate + Diphosphate  (cytosol)
   Genes: WP_074223349.1

5. Methylenetetrahydrofolate dehydrogenase (NADP), EC 1.5.1.5
   5,10-Methylenetetrahydrofolate + Nicotinamide adenine dinucleotide phosphate ⇌ 5,10-Methenyltetrahydrofolate + Nicotinamide adenine dinucleotide phosphate - reduced  (cytosol)
   Genes: WP_074224989.1

6. Methenyltetrahydrofolate cyclohydrolase, EC 3.5.4.9
   H2O + 5,10-Methenyltetrahydrofolate ⇌ 10-Formyltetrahydrofolate + H+  (cytosol)
   Genes: WP_074224989.1

7. Formyltetrahydrofolate deformylase, EC 3.5.1.10
   10-Formyltetrahydrofolate + H2O → Formate + H+ + 5,6,7,8-Tetrahydrofolate  (cytosol)
   Genes: WP_074226004.1

8. Formate-tetrahydrofolate ligase, EC 6.3.4.3
   ATP + Formate + 5,6,7,8-Tetrahydrofolate → 10-Formyltetrahydrofolate + ADP + Phosphate  (cytosol)
   Genes: WP_074224989.1

9. Tetrahydrofolate aminomethyltransferase, EC 2.1.2.10
   H2O + 5,10-Methenyltetrahydrofolate → 5-Formyltetrahydrofolate + H+  (cytosol)
   Genes: WP_074226024.1

10. 5 formethyltetrahydrofolate cyclo ligase, EC 6.3.3.2
   5-Formyltetrahydrofolate + ATP → ADP + 5,10-Methenyltetrahydrofolate + Phosphate  (cytosol)
   Genes: WP_074225364.1

11. 5 10 methylenetetrahydrofolatereductase  NADPH, EC 1.5.1.20
   2 H+ + 5,10-Methylenetetrahydrofolate + Nicotinamide adenine dinucleotide phosphate - reduced → 5-Methyltetrahydrofolate + Nicotinamide adenine dinucleotide phosphate  (cytosol)
   Genes: WP_074223705.1